GDP-L-fucose biosynthesis via de novo pathway in Roseovarius azorensis

Class: Nucleotide-sugar biosynthesis. Proteins placed by automatic annotation (unreviewed entries).

Sub-pathway: GDP-L-fucose from GDP-alpha-D-mannose
Step 2 of 2: GDP-L-fucose synthase (EC 1.1.1.271). Genes: fcl (SAMN05443999_104202, A0A1H7NQ19)
  GDP-beta-L-fucose + NADP(+) = GDP-4-dehydro-alpha-D-rhamnose + NADPH + H(+) [RHEA:18885]
